Pathway: Oxidative phosphorylation - Pseudomonas lundensis
KEGG pathway plq00190
Organism: Pseudomonas lundensis (Prokaryotes > Bacteria > other Gammaproteobacteria > Pseudomonas)
Genes are placed on KEGG's reference pathway by orthology. The organism may not use every step.
Class: Metabolism > Energy metabolism

Reactions
* Succinate + Quinone => Fumarate + Hydroquinone. Quinone + Succinate <=> Hydroquinone + Fumarate (R02164, EC 1.3.5.1). Catalysed by succinate dehydrogenase flavoprotein subunit: AA042_02300; succinate dehydrogenase iron-sulfur subunit: AA042_02295; succinate dehydrogenase cytochrome b subunit: AA042_02310; succinate dehydrogenase membrane anchor subunit: AA042_02305.
* Ubiquinone + NADH + H+ => Ubiquinol + NAD+. Ubiquinone + NADH + H+ + 4 H+ <=> Ubiquinol + NAD+ + 4 H+ (R11945, EC 7.1.1.2). Catalysed by NADH-quinone oxidoreductase subunit A: AA042_02145; NADH-quinone oxidoreductase subunit B: AA042_02150; NADH-quinone oxidoreductase subunit E: AA042_02160; NADH-quinone oxidoreductase subunit F: AA042_02165; NADH-quinone oxidoreductase subunit G: AA042_02170; NADH-quinone oxidoreductase subunit H: AA042_02175; NADH-quinone oxidoreductase subunit I: AA042_02180; NADH-quinone oxidoreductase subunit J: AA042_02185; NADH-quinone oxidoreductase subunit K: AA042_02190; NADH-quinone oxidoreductase subunit L: AA042_02195; NADH-quinone oxidoreductase subunit M: AA042_02200; NADH-quinone oxidoreductase subunit N: AA042_02205; NADH-quinone oxidoreductase subunit C/D: AA042_02155.

Other genes on the map
* AA042_06190: FAD-dependent oxidoreductase [K03885; EC 1.6.5.9]
* AA042_05720: cytochrome b [K00412]
* AA042_05715: cytochrome c1 [K00413]
* AA042_05495: protoheme IX farnesyltransferase [K02257; EC 2.5.1.141]
* AA042_05500: cytochrome o ubiquinol oxidase subunit IV [K02300]
* AA042_09640: cytochrome c oxidase subunit 3 [K02276; EC 7.1.1.9]
* AA042_09655: cytochrome c oxidase subunit II [K02275; EC 7.1.1.9]
* AA042_09645: cytochrome c oxidase assembly protein [K02258]
* AA042_09625: cytochrome B [K02259; EC 1.17.99.9]
* AA042_00685: cytochrome-c oxidase, cbb3-type subunit I [K00404; EC 7.1.1.9]
* AA042_01595: cytochrome-c oxidase, cbb3-type subunit I [K00404; EC 7.1.1.9]
* AA042_01615: cytochrome-c oxidase, cbb3-type subunit I [K00404; EC 7.1.1.9]
* AA042_01600: cytochrome-c oxidase, cbb3-type subunit II [K00405]
* AA042_01620: cytochrome-c oxidase, cbb3-type subunit II [K00405]
* AA042_01605: cbb3-type cytochrome C oxidase subunit 3 [K00407]
* AA042_01625: cbb3-type cytochrome C oxidase subunit 3 [K00407]
* AA042_01610: cytochrome-c oxidase, cbb3-type subunit III [K00406]
* AA042_01630: cytochrome-c oxidase, cbb3-type subunit III [K00406]
* AA042_05505: cytochrome o ubiquinol oxidase subunit III [K02299]
* AA042_05510: cytochrome o ubiquinol oxidase subunit I [K02298; EC 7.1.1.3]
* AA042_05515: ubiquinol oxidase subunit II [K02297; EC 7.1.1.3]
* AA042_06495: cytochrome ubiquinol oxidase subunit I [K00425; EC 7.1.1.7]
* AA042_06490: cytochrome d ubiquinol oxidase subunit II [K00426; EC 7.1.1.7]
* AA042_05415: cytochrome c family protein [K08738]
* AA042_10470: F0F1 ATP synthase subunit alpha [K02111; EC 7.1.2.2, 7.2.2.1]
* AA042_10480: F0F1 ATP synthase subunit beta [K02112; EC 7.1.2.2, 7.2.2.1]
* AA042_10475: F0F1 ATP synthase subunit gamma [K02115]
* AA042_10465: F0F1 ATP synthase subunit delta [K02113]
* AA042_10485: F0F1 ATP synthase subunit epsilon [K02114]
* AA042_10450: F0F1 ATP synthase subunit A [K02108]
* AA042_10460: F0F1 ATP synthase subunit B [K02109]
* AA042_10455: F0F1 ATP synthase subunit C [K02110]
* AA042_06925: inorganic pyrophosphatase [K01507; EC 3.6.1.1]
* AA042_02580: polyphosphate kinase 2 [K22468; EC 2.7.4.34]

Modules complete in this genome
* Cytochrome c oxidase, cbb3-type (M00156)
* NADH:quinone oxidoreductase, prokaryotes (M00144)
* Succinate dehydrogenase, prokaryotes (M00149)
* Cytochrome o ubiquinol oxidase (M00417)
* F-type ATPase, prokaryotes and chloroplasts (M00157)
